Heme A biosynthesis in Flavobacterium commune

Class: Porphyrin-containing compound metabolism. Proteins placed by automatic annotation (unreviewed entries).

Sub-pathway: heme A from heme O
Step 1 of 1: heme a synthase (EC 1.17.99.9). Genes: ctaA (BIW12_01060, A0A1D9P6F1)
  Fe(II)-heme o + 2 A + H2O = Fe(II)-heme a + 2 AH2 [RHEA:63388]
